One subsystem of ecModel_batch (Yeast-Species-GEMs, ec_Kluyveromyces_lactis_GEM), a genome-scale metabolic model of Kluyveromyces lactis: 228 reactions and 23 genes (part 1 of 2).

1. C-4 methyl sterol oxidase, EC 1.14.13.72
   4alpha-methylzymosterol + H+ + NADPH + oxygen => H2O + NADP(+) + zymosterol intermediate 1a  (cytoplasm)
   Genes: ERG25 [Q6CVZ9_KLULA]

2. C-3 sterol dehydrogenase, EC 1.1.1.170
   NADP(+) + zymosterol intermediate 1c => CO2 + H+ + NADPH + zymosterol intermediate 2  (cytoplasm)
   Genes: ERG26 [Q6CSR4_KLULA]

3. C-4 methyl sterol oxidase, EC 1.14.13.72
   H+ + NADPH + oxygen + zymosterol intermediate 1a => 2 H2O + NADP(+) + zymosterol intermediate 1b  (cytoplasm)
   Genes: ERG25 [Q6CVZ9_KLULA]

4. C-4 methyl sterol oxidase, EC 1.14.13.72
   H+ + NADPH + oxygen + zymosterol intermediate 1b => H2O + NADP(+) + zymosterol intermediate 1c  (cytoplasm)
   Genes: ERG25 [Q6CVZ9_KLULA]

5. C-s24 sterol reductase, EC 1.3.1.71
   ergosta-5,7,22,24(28)-tetraen-3beta-ol + H+ + NADPH => ergosterol + NADP(+)  (endoplasmic reticulum)
   Genes: ERG4 [Q6CXW6_KLULA]

6. squalene epoxidase (NAD), EC 1.14.14.17
   H+ + NADH + oxygen + squalene => (S)-2,3-epoxysqualene + H2O + NAD  (endoplasmic reticulum)
   Genes: ERG1 [Q6CJX6_KLULA]

7. squalene epoxidase (NADP), EC 1.14.14.17
   H+ + NADPH + oxygen + squalene => (S)-2,3-epoxysqualene + H2O + NADP(+)  (endoplasmic reticulum)
   Genes: ERG1 [Q6CJX6_KLULA]

8. squalene synthase, EC 2.5.1.21
   2 farnesyl diphosphate + H+ + NADPH => 2 diphosphate + NADP(+) + squalene  (cytoplasm)
   Genes: ERG9 [Q6CRI2_KLULA]

9. diacylglycerol acyltransferase (1-16:0, 2-16:1, 3-16:0), ER membrane, EC 2.3.1.20, 2.3.1.22, 2.3.1.26
   palmitoyl-CoA + diglyceride (1-16:0, 2-16:1) => CoA + triglyceride (1-16:0, 2-16:1, 3-16:0)  (endoplasmic reticulum membrane)
   Genes: ARE1 [YCR048W] or ARE2 [Q6CTY2_KLULA] or DGA1 [Q6CKF1_KLULA]

10. diacylglycerol acyltransferase (1-16:0, 2-18:1, 3-16:0), ER membrane, EC 2.3.1.20, 2.3.1.22, 2.3.1.26
   palmitoyl-CoA + diglyceride (1-16:0, 2-18:1) => CoA + triglyceride (1-16:0, 2-18:1, 3-16:0)  (endoplasmic reticulum membrane)
   Genes: ARE1 [YCR048W] or ARE2 [Q6CTY2_KLULA] or DGA1 [Q6CKF1_KLULA]

11. diacylglycerol acyltransferase (1-16:1, 2-16:1, 3-16:0), ER membrane, EC 2.3.1.20, 2.3.1.22, 2.3.1.26
   palmitoyl-CoA + diglyceride (1-16:1, 2-16:1) => CoA + triglyceride (1-16:1, 2-16:1, 3-16:0)  (endoplasmic reticulum membrane)
   Genes: ARE1 [YCR048W] or ARE2 [Q6CTY2_KLULA] or DGA1 [Q6CKF1_KLULA]

12. diacylglycerol acyltransferase (1-16:1, 2-18:1, 3-16:0), ER membrane, EC 2.3.1.20, 2.3.1.22, 2.3.1.26
   palmitoyl-CoA + diglyceride (1-16:1, 2-18:1) => CoA + triglyceride (1-16:1, 2-18:1, 3-16:0)  (endoplasmic reticulum membrane)
   Genes: ARE1 [YCR048W] or ARE2 [Q6CTY2_KLULA] or DGA1 [Q6CKF1_KLULA]

13. diacylglycerol acyltransferase (1-18:0, 2-16:1, 3-16:0), ER membrane, EC 2.3.1.20, 2.3.1.22, 2.3.1.26
   palmitoyl-CoA + diglyceride (1-18:0, 2-16:1) => CoA + triglyceride (1-18:0, 2-16:1, 3-16:0)  (endoplasmic reticulum membrane)
   Genes: ARE1 [YCR048W] or ARE2 [Q6CTY2_KLULA] or DGA1 [Q6CKF1_KLULA]

14. diacylglycerol acyltransferase (1-18:0, 2-18:1, 3-16:0), ER membrane, EC 2.3.1.20, 2.3.1.22, 2.3.1.26
   palmitoyl-CoA + diglyceride (1-18:0, 2-18:1) => CoA + triglyceride (1-18:0, 2-18:1, 3-16:0)  (endoplasmic reticulum membrane)
   Genes: ARE1 [YCR048W] or ARE2 [Q6CTY2_KLULA] or DGA1 [Q6CKF1_KLULA]

15. diacylglycerol acyltransferase (1-18:1, 2-16:1, 3-16:0), ER membrane, EC 2.3.1.20, 2.3.1.22, 2.3.1.26
   palmitoyl-CoA + diglyceride (1-18:1, 2-16:1) => CoA + triglyceride (1-18:1, 2-16:1, 3-16:0)  (endoplasmic reticulum membrane)
   Genes: ARE1 [YCR048W] or ARE2 [Q6CTY2_KLULA] or DGA1 [Q6CKF1_KLULA]

16. diacylglycerol acyltransferase (1-18:1, 2-18:1, 3-16:0), ER membrane, EC 2.3.1.20, 2.3.1.22, 2.3.1.26
   palmitoyl-CoA + diglyceride (1-18:1, 2-18:1) => CoA + triglyceride (1-18:1, 2-18:1, 3-16:0)  (endoplasmic reticulum membrane)
   Genes: ARE1 [YCR048W] or ARE2 [Q6CTY2_KLULA] or DGA1 [Q6CKF1_KLULA]

17. diacylglycerol acyltransferase (1-16:0, 2-16:1, 3-18:0), ER membrane, EC 2.3.1.20, 2.3.1.22, 2.3.1.26
   stearoyl-CoA + diglyceride (1-16:0, 2-16:1) => CoA + triglyceride (1-16:0, 2-16:1, 3-18:0)  (endoplasmic reticulum membrane)
   Genes: ARE1 [YCR048W] or ARE2 [Q6CTY2_KLULA] or DGA1 [Q6CKF1_KLULA]

18. diacylglycerol acyltransferase (1-16:0, 2-18:1, 3-18:0), ER membrane, EC 2.3.1.20, 2.3.1.22, 2.3.1.26
   stearoyl-CoA + diglyceride (1-16:0, 2-18:1) => CoA + triglyceride (1-16:0, 2-18:1, 3-18:0)  (endoplasmic reticulum membrane)
   Genes: ARE1 [YCR048W] or ARE2 [Q6CTY2_KLULA] or DGA1 [Q6CKF1_KLULA]

19. diacylglycerol acyltransferase (1-16:1, 2-16:1, 3-18:0), ER membrane, EC 2.3.1.20, 2.3.1.22, 2.3.1.26
   stearoyl-CoA + diglyceride (1-16:1, 2-16:1) => CoA + triglyceride (1-16:1, 2-16:1, 3-18:0)  (endoplasmic reticulum membrane)
   Genes: ARE1 [YCR048W] or ARE2 [Q6CTY2_KLULA] or DGA1 [Q6CKF1_KLULA]

20. diacylglycerol acyltransferase (1-16:1, 2-18:1, 3-18:0), ER membrane, EC 2.3.1.20, 2.3.1.22, 2.3.1.26
   stearoyl-CoA + diglyceride (1-16:1, 2-18:1) => CoA + triglyceride (1-16:1, 2-18:1, 3-18:0)  (endoplasmic reticulum membrane)
   Genes: ARE1 [YCR048W] or ARE2 [Q6CTY2_KLULA] or DGA1 [Q6CKF1_KLULA]

21. diacylglycerol acyltransferase (1-18:0, 2-16:1, 3-18:0), ER membrane, EC 2.3.1.20, 2.3.1.22, 2.3.1.26
   stearoyl-CoA + diglyceride (1-18:0, 2-16:1) => CoA + triglyceride (1-18:0, 2-16:1, 3-18:0)  (endoplasmic reticulum membrane)
   Genes: ARE1 [YCR048W] or ARE2 [Q6CTY2_KLULA] or DGA1 [Q6CKF1_KLULA]

22. diacylglycerol acyltransferase (1-18:0, 2-18:1, 3-18:0), ER membrane, EC 2.3.1.20, 2.3.1.22, 2.3.1.26
   stearoyl-CoA + diglyceride (1-18:0, 2-18:1) => CoA + triglyceride (1-18:0, 2-18:1, 3-18:0)  (endoplasmic reticulum membrane)
   Genes: ARE1 [YCR048W] or ARE2 [Q6CTY2_KLULA] or DGA1 [Q6CKF1_KLULA]

23. diacylglycerol acyltransferase (1-18:1, 2-16:1, 3-18:0), ER membrane, EC 2.3.1.20, 2.3.1.22, 2.3.1.26
   stearoyl-CoA + diglyceride (1-18:1, 2-16:1) => CoA + triglyceride (1-18:1, 2-16:1, 3-18:0)  (endoplasmic reticulum membrane)
   Genes: ARE1 [YCR048W] or ARE2 [Q6CTY2_KLULA] or DGA1 [Q6CKF1_KLULA]

24. diacylglycerol acyltransferase (1-18:1, 2-18:1, 3-18:0), ER membrane, EC 2.3.1.20, 2.3.1.22, 2.3.1.26
   stearoyl-CoA + diglyceride (1-18:1, 2-18:1) => CoA + triglyceride (1-18:1, 2-18:1, 3-18:0)  (endoplasmic reticulum membrane)
   Genes: ARE1 [YCR048W] or ARE2 [Q6CTY2_KLULA] or DGA1 [Q6CKF1_KLULA]

25. ergosteryl ester hydrolase (16:1), lipid particle, EC 3.1.1.13
   ergosteryl palmitoleate + H2O => ergosterol + H+ + palmitoleate  (lipid particle)
   Genes: KLLA0_F15576g [Q6CJV9_KLULA]

26. ergosteryl ester hydrolase (18:1), lipid particle, EC 3.1.1.13
   H2O + ergosteryl oleate => ergosterol + H+ + oleate  (lipid particle)
   Genes: KLLA0_F15576g [Q6CJV9_KLULA]

27. lanosterol synthase (No1)
   (S)-2,3-epoxysqualene + 7.6947e-07 prot_Q6CVQ7 => lanosterol  (cytoplasm)
   Genes: ERG7 [Q6CVQ7_KLULA]

28. cytochrome P450 lanosterol 14-alpha-demethylase (NADP) (No1)
   2 H+ + lanosterol + 3 NADPH + 3 oxygen + 8.1699e-05 prot_Q6CPN0 + 8.1699e-05 prot_Q6CRI8 => 4,4-dimethyl-5alpha-cholesta-8,14,24-trien-3beta-ol + formate + 4 H2O + 3 NADP(+)  (cytoplasm)
   Genes: ERG11 [Q6CPN0_KLULA] and NCP1 [Q6CRI8_KLULA]

29. C-14 sterol reductase, EC 1.3.1.70
   4,4-dimethyl-5alpha-cholesta-8,14,24-trien-3beta-ol + H+ + NADPH => 14-demethyllanosterol + NADP(+)  (cytoplasm)
   Genes: ERG24 [Q6CTJ5_KLULA]

30. C-4 sterol methyl oxidase (4,4-dimethylzymosterol), EC 1.14.13.72
   14-demethyllanosterol + 3 H+ + 3 NADPH + 3 oxygen => 4beta-methylzymosterol-4alpha-carboxylic acid + 4 H2O + 3 NADP(+)  (cytoplasm)
   Genes: ERG25 [Q6CVZ9_KLULA]

31. C-3 sterol dehydrogenase (4-methylzymosterol), EC 1.1.1.170
   4beta-methylzymosterol-4alpha-carboxylic acid + NAD => 3-dehydro-4-methylzymosterol + CO2 + H+ + NADH  (cytoplasm)
   Genes: ERG26 [Q6CSR4_KLULA]

32. S-adenosyl-methionine delta-24-sterol-c-methyltransferase (No1)
   S-adenosyl-L-methionine + zymosterol + 0.025253 prot_Q6CYB3 => fecosterol + H+ + S-adenosyl-L-homocysteine  (cytoplasm)
   Genes: ERG6 [ERG6_KLULA]

33. C-8 sterol isomerase, EC 5.-.-.-
   fecosterol => episterol  (cytoplasm)
   Genes: ERG2 [Q6CL22_KLULA]

34. C-5 sterol desaturase, EC 1.14.19.20
   episterol + H+ + NADPH + oxygen => ergosta-5,7,24(28)-trien-3beta-ol + 2 H2O + NADP(+)  (cytoplasm)
   Genes: ERG3 [Q6CKQ7_KLULA]

35. C-22 sterol desaturase (NADP), EC 1.14.19.41
   ergosta-5,7,24(28)-trien-3beta-ol + H+ + NADPH + oxygen => ergosta-5,7,22,24(28)-tetraen-3beta-ol + 2 H2O + NADP(+)  (cytoplasm)
   Genes: ERG5 [Q6CR77_KLULA]

36. 1-acyl-sn-glycerol-3-phosphate acyltransferase (1-16:0, 2-18:1), lipid particle (arm)
   oleoyl-CoA + 1-acyl-sn-glycerol 3-phosphate (16:0) => pmet_r_2340  (lipid particle)
   Genes: SLC1 [Q6CPY5_KLULA] or TGL4 [Q6CXK3_KLULA] or TGL5 [YOR081C]

37. 1-acyl-sn-glycerol-3-phosphate acyltransferase (1-16:0, 2-18:1), lipid particle (No1)
   0.0037037 prot_Q6CPY5 [cytoplasm] + pmet_r_2340 [lipid particle] => CoA [lipid particle] + phosphatidate (1-16:0, 2-18:1) [lipid particle]
   Genes: SLC1 [Q6CPY5_KLULA]

38. 1-acyl-sn-glycerol-3-phosphate acyltransferase (1-16:0, 2-18:1), lipid particle (No2)
   pmet_r_2340 [lipid particle] + 4.3862e-09 prot_Q6CXK3 [cytoplasm] => CoA [lipid particle] + phosphatidate (1-16:0, 2-18:1) [lipid particle]
   Genes: TGL4 [Q6CXK3_KLULA]

39. 1-acyl-sn-glycerol-3-phosphate acyltransferase (1-16:1, 2-18:1), lipid particle (arm)
   oleoyl-CoA + 1-acyl-sn-glycerol 3-phosphate (16:1) => pmet_r_2341  (lipid particle)
   Genes: SLC1 [Q6CPY5_KLULA] or TGL4 [Q6CXK3_KLULA] or TGL5 [YOR081C]

40. 1-acyl-sn-glycerol-3-phosphate acyltransferase (1-16:1, 2-18:1), lipid particle (No1)
   0.0037037 prot_Q6CPY5 [cytoplasm] + pmet_r_2341 [lipid particle] => CoA [lipid particle] + phosphatidate (1-16:1, 2-18:1) [lipid particle]
   Genes: SLC1 [Q6CPY5_KLULA]

41. 1-acyl-sn-glycerol-3-phosphate acyltransferase (1-16:1, 2-18:1), lipid particle (No2)
   4.3862e-09 prot_Q6CXK3 [cytoplasm] + pmet_r_2341 [lipid particle] => CoA [lipid particle] + phosphatidate (1-16:1, 2-18:1) [lipid particle]
   Genes: TGL4 [Q6CXK3_KLULA]

42. 1-acyl-sn-glycerol-3-phosphate acyltransferase (1-18:0, 2-18:1), lipid particle (arm)
   oleoyl-CoA + 1-acyl-sn-glycerol 3-phosphate (18:0) => pmet_r_2342  (lipid particle)
   Genes: SLC1 [Q6CPY5_KLULA] or TGL4 [Q6CXK3_KLULA] or TGL5 [YOR081C]

43. 1-acyl-sn-glycerol-3-phosphate acyltransferase (1-18:0, 2-18:1), lipid particle (No1)
   0.0037037 prot_Q6CPY5 [cytoplasm] + pmet_r_2342 [lipid particle] => CoA [lipid particle] + phosphatidate (1-18:0, 2-18:1) [lipid particle]
   Genes: SLC1 [Q6CPY5_KLULA]

44. 1-acyl-sn-glycerol-3-phosphate acyltransferase (1-18:0, 2-18:1), lipid particle (No2)
   4.3862e-09 prot_Q6CXK3 [cytoplasm] + pmet_r_2342 [lipid particle] => CoA [lipid particle] + phosphatidate (1-18:0, 2-18:1) [lipid particle]
   Genes: TGL4 [Q6CXK3_KLULA]

45. 1-acyl-sn-glycerol-3-phosphate acyltransferase (1-18:1, 2-18:1), lipid particle (arm)
   oleoyl-CoA + 1-acyl-sn-glycerol 3-phosphate (18:1) => pmet_r_2343  (lipid particle)
   Genes: SLC1 [Q6CPY5_KLULA] or TGL4 [Q6CXK3_KLULA] or TGL5 [YOR081C]

46. 1-acyl-sn-glycerol-3-phosphate acyltransferase (1-18:1, 2-18:1), lipid particle (No1)
   0.0037037 prot_Q6CPY5 [cytoplasm] + pmet_r_2343 [lipid particle] => CoA [lipid particle] + phosphatidate (1-18:1, 2-18:1) [lipid particle]
   Genes: SLC1 [Q6CPY5_KLULA]

47. 1-acyl-sn-glycerol-3-phosphate acyltransferase (1-18:1, 2-18:1), lipid particle (No2)
   4.3862e-09 prot_Q6CXK3 [cytoplasm] + pmet_r_2343 [lipid particle] => CoA [lipid particle] + phosphatidate (1-18:1, 2-18:1) [lipid particle]
   Genes: TGL4 [Q6CXK3_KLULA]

48. TAG lipase (1-16:0, 2-16:1, 3-16:0), lipid particle (arm)
   triglyceride (1-16:0, 2-16:1, 3-16:0) + H2O => pmet_r_3264  (lipid particle)
   Genes: LDH1 [Q6CM48_KLULA] or TGL4 [Q6CXK3_KLULA] or TGL3 [Q6CX94_KLULA] or TGL5 [YOR081C] or ATG15 [Q6CU01_KLULA]

49. TAG lipase (1-16:0, 2-16:1, 3-16:0), lipid particle (No1)
   pmet_r_3264 [lipid particle] + 4.3862e-09 prot_Q6CM48 [cytoplasm] => H+ [lipid particle] + palmitate [lipid particle] + diglyceride (1-16:0, 2-16:1) [lipid particle]
   Genes: LDH1 [Q6CM48_KLULA]

50. TAG lipase (1-16:0, 2-16:1, 3-16:0), lipid particle (No2)
   4.3862e-09 prot_Q6CXK3 [cytoplasm] + pmet_r_3264 [lipid particle] => H+ [lipid particle] + palmitate [lipid particle] + diglyceride (1-16:0, 2-16:1) [lipid particle]
   Genes: TGL4 [Q6CXK3_KLULA]

51. TAG lipase (1-16:0, 2-16:1, 3-16:0), lipid particle (No3)
   pmet_r_3264 [lipid particle] + 4.3862e-09 prot_Q6CX94 [cytoplasm] => H+ [lipid particle] + palmitate [lipid particle] + diglyceride (1-16:0, 2-16:1) [lipid particle]
   Genes: TGL3 [Q6CX94_KLULA]

52. TAG lipase (1-16:0, 2-16:1, 3-16:0), lipid particle (No4)
   pmet_r_3264 [lipid particle] + 4.3862e-09 prot_Q6CU01 [cytoplasm] => H+ [lipid particle] + palmitate [lipid particle] + diglyceride (1-16:0, 2-16:1) [lipid particle]
   Genes: ATG15 [Q6CU01_KLULA]

53. TAG lipase (1-16:0, 2-16:1, 3-16:1), lipid particle (arm)
   triglyceride (1-16:0, 2-16:1, 3-16:1) + H2O => pmet_r_3265  (lipid particle)
   Genes: LDH1 [Q6CM48_KLULA] or TGL4 [Q6CXK3_KLULA] or TGL3 [Q6CX94_KLULA] or TGL5 [YOR081C]

54. TAG lipase (1-16:0, 2-16:1, 3-16:1), lipid particle (No1)
   4.3862e-09 prot_Q6CM48 [cytoplasm] + pmet_r_3265 [lipid particle] => H+ [lipid particle] + palmitoleate [lipid particle] + diglyceride (1-16:0, 2-16:1) [lipid particle]
   Genes: LDH1 [Q6CM48_KLULA]

55. TAG lipase (1-16:0, 2-16:1, 3-16:1), lipid particle (No2)
   4.3862e-09 prot_Q6CXK3 [cytoplasm] + pmet_r_3265 [lipid particle] => H+ [lipid particle] + palmitoleate [lipid particle] + diglyceride (1-16:0, 2-16:1) [lipid particle]
   Genes: TGL4 [Q6CXK3_KLULA]

56. TAG lipase (1-16:0, 2-16:1, 3-16:1), lipid particle (No3)
   4.3862e-09 prot_Q6CX94 [cytoplasm] + pmet_r_3265 [lipid particle] => H+ [lipid particle] + palmitoleate [lipid particle] + diglyceride (1-16:0, 2-16:1) [lipid particle]
   Genes: TGL3 [Q6CX94_KLULA]

57. TAG lipase (1-16:0, 2-16:1, 3-18:0), lipid particle (arm)
   triglyceride (1-16:0, 2-16:1, 3-18:0) + H2O => pmet_r_3266  (lipid particle)
   Genes: LDH1 [Q6CM48_KLULA] or TGL4 [Q6CXK3_KLULA] or TGL3 [Q6CX94_KLULA] or TGL5 [YOR081C]

58. TAG lipase (1-16:0, 2-16:1, 3-18:0), lipid particle (No1)
   4.3862e-09 prot_Q6CM48 [cytoplasm] + pmet_r_3266 [lipid particle] => H+ [lipid particle] + stearate [lipid particle] + diglyceride (1-16:0, 2-16:1) [lipid particle]
   Genes: LDH1 [Q6CM48_KLULA]

59. TAG lipase (1-16:0, 2-16:1, 3-18:0), lipid particle (No2)
   4.3862e-09 prot_Q6CXK3 [cytoplasm] + pmet_r_3266 [lipid particle] => H+ [lipid particle] + stearate [lipid particle] + diglyceride (1-16:0, 2-16:1) [lipid particle]
   Genes: TGL4 [Q6CXK3_KLULA]

60. TAG lipase (1-16:0, 2-16:1, 3-18:0), lipid particle (No3)
   4.3862e-09 prot_Q6CX94 [cytoplasm] + pmet_r_3266 [lipid particle] => H+ [lipid particle] + stearate [lipid particle] + diglyceride (1-16:0, 2-16:1) [lipid particle]
   Genes: TGL3 [Q6CX94_KLULA]

61. TAG lipase (1-16:0, 2-16:1, 3-18:1), lipid particle (arm)
   triglyceride (1-16:0, 2-16:1, 3-18:1) + H2O => pmet_r_3267  (lipid particle)
   Genes: LDH1 [Q6CM48_KLULA] or TGL4 [Q6CXK3_KLULA] or TGL3 [Q6CX94_KLULA] or TGL5 [YOR081C]

62. TAG lipase (1-16:0, 2-16:1, 3-18:1), lipid particle (No1)
   4.3862e-09 prot_Q6CM48 [cytoplasm] + pmet_r_3267 [lipid particle] => H+ [lipid particle] + oleate [lipid particle] + diglyceride (1-16:0, 2-16:1) [lipid particle]
   Genes: LDH1 [Q6CM48_KLULA]

63. TAG lipase (1-16:0, 2-16:1, 3-18:1), lipid particle (No2)
   4.3862e-09 prot_Q6CXK3 [cytoplasm] + pmet_r_3267 [lipid particle] => H+ [lipid particle] + oleate [lipid particle] + diglyceride (1-16:0, 2-16:1) [lipid particle]
   Genes: TGL4 [Q6CXK3_KLULA]

64. TAG lipase (1-16:0, 2-16:1, 3-18:1), lipid particle (No3)
   4.3862e-09 prot_Q6CX94 [cytoplasm] + pmet_r_3267 [lipid particle] => H+ [lipid particle] + oleate [lipid particle] + diglyceride (1-16:0, 2-16:1) [lipid particle]
   Genes: TGL3 [Q6CX94_KLULA]

65. TAG lipase (1-16:1, 2-16:1, 3-16:0), lipid particle (arm)
   triglyceride (1-16:1, 2-16:1, 3-16:0) + H2O => pmet_r_3268  (lipid particle)
   Genes: LDH1 [Q6CM48_KLULA] or TGL4 [Q6CXK3_KLULA] or TGL3 [Q6CX94_KLULA] or TGL5 [YOR081C]

66. TAG lipase (1-16:1, 2-16:1, 3-16:0), lipid particle (No1)
   4.3862e-09 prot_Q6CM48 [cytoplasm] + pmet_r_3268 [lipid particle] => H+ [lipid particle] + palmitate [lipid particle] + diglyceride (1-16:1, 2-16:1) [lipid particle]
   Genes: LDH1 [Q6CM48_KLULA]

67. TAG lipase (1-16:1, 2-16:1, 3-16:0), lipid particle (No2)
   4.3862e-09 prot_Q6CXK3 [cytoplasm] + pmet_r_3268 [lipid particle] => H+ [lipid particle] + palmitate [lipid particle] + diglyceride (1-16:1, 2-16:1) [lipid particle]
   Genes: TGL4 [Q6CXK3_KLULA]

68. TAG lipase (1-16:1, 2-16:1, 3-16:0), lipid particle (No3)
   4.3862e-09 prot_Q6CX94 [cytoplasm] + pmet_r_3268 [lipid particle] => H+ [lipid particle] + palmitate [lipid particle] + diglyceride (1-16:1, 2-16:1) [lipid particle]
   Genes: TGL3 [Q6CX94_KLULA]

69. TAG lipase (1-16:1, 2-16:1, 3-16:1), lipid particle (arm)
   triglyceride (1-16:1, 2-16:1, 3-16:1) + H2O => pmet_r_3269  (lipid particle)
   Genes: LDH1 [Q6CM48_KLULA] or TGL4 [Q6CXK3_KLULA] or TGL3 [Q6CX94_KLULA] or TGL5 [YOR081C]

70. TAG lipase (1-16:1, 2-16:1, 3-16:1), lipid particle (No1)
   4.3862e-09 prot_Q6CM48 [cytoplasm] + pmet_r_3269 [lipid particle] => H+ [lipid particle] + palmitoleate [lipid particle] + diglyceride (1-16:1, 2-16:1) [lipid particle]
   Genes: LDH1 [Q6CM48_KLULA]

71. TAG lipase (1-16:1, 2-16:1, 3-16:1), lipid particle (No2)
   4.3862e-09 prot_Q6CXK3 [cytoplasm] + pmet_r_3269 [lipid particle] => H+ [lipid particle] + palmitoleate [lipid particle] + diglyceride (1-16:1, 2-16:1) [lipid particle]
   Genes: TGL4 [Q6CXK3_KLULA]

72. TAG lipase (1-16:1, 2-16:1, 3-16:1), lipid particle (No3)
   4.3862e-09 prot_Q6CX94 [cytoplasm] + pmet_r_3269 [lipid particle] => H+ [lipid particle] + palmitoleate [lipid particle] + diglyceride (1-16:1, 2-16:1) [lipid particle]
   Genes: TGL3 [Q6CX94_KLULA]

73. TAG lipase (1-16:1, 2-16:1, 3-18:0), lipid particle (arm)
   triglyceride (1-16:1, 2-16:1, 3-18:0) + H2O => pmet_r_3270  (lipid particle)
   Genes: LDH1 [Q6CM48_KLULA] or TGL4 [Q6CXK3_KLULA] or TGL3 [Q6CX94_KLULA] or TGL5 [YOR081C]

74. TAG lipase (1-16:1, 2-16:1, 3-18:0), lipid particle (No1)
   4.3862e-09 prot_Q6CM48 [cytoplasm] + pmet_r_3270 [lipid particle] => H+ [lipid particle] + stearate [lipid particle] + diglyceride (1-16:1, 2-16:1) [lipid particle]
   Genes: LDH1 [Q6CM48_KLULA]

75. TAG lipase (1-16:1, 2-16:1, 3-18:0), lipid particle (No2)
   4.3862e-09 prot_Q6CXK3 [cytoplasm] + pmet_r_3270 [lipid particle] => H+ [lipid particle] + stearate [lipid particle] + diglyceride (1-16:1, 2-16:1) [lipid particle]
   Genes: TGL4 [Q6CXK3_KLULA]

76. TAG lipase (1-16:1, 2-16:1, 3-18:0), lipid particle (No3)
   4.3862e-09 prot_Q6CX94 [cytoplasm] + pmet_r_3270 [lipid particle] => H+ [lipid particle] + stearate [lipid particle] + diglyceride (1-16:1, 2-16:1) [lipid particle]
   Genes: TGL3 [Q6CX94_KLULA]

77. TAG lipase (1-16:1, 2-16:1, 3-18:1), lipid particle (arm)
   triglyceride (1-16:1, 2-16:1, 3-18:1) + H2O => pmet_r_3271  (lipid particle)
   Genes: LDH1 [Q6CM48_KLULA] or TGL4 [Q6CXK3_KLULA] or TGL3 [Q6CX94_KLULA] or TGL5 [YOR081C]

78. TAG lipase (1-16:1, 2-16:1, 3-18:1), lipid particle (No1)
   4.3862e-09 prot_Q6CM48 [cytoplasm] + pmet_r_3271 [lipid particle] => H+ [lipid particle] + oleate [lipid particle] + diglyceride (1-16:1, 2-16:1) [lipid particle]
   Genes: LDH1 [Q6CM48_KLULA]

79. TAG lipase (1-16:1, 2-16:1, 3-18:1), lipid particle (No2)
   4.3862e-09 prot_Q6CXK3 [cytoplasm] + pmet_r_3271 [lipid particle] => H+ [lipid particle] + oleate [lipid particle] + diglyceride (1-16:1, 2-16:1) [lipid particle]
   Genes: TGL4 [Q6CXK3_KLULA]

80. TAG lipase (1-16:1, 2-16:1, 3-18:1), lipid particle (No3)
   4.3862e-09 prot_Q6CX94 [cytoplasm] + pmet_r_3271 [lipid particle] => H+ [lipid particle] + oleate [lipid particle] + diglyceride (1-16:1, 2-16:1) [lipid particle]
   Genes: TGL3 [Q6CX94_KLULA]

81. TAG lipase (1-18:0, 2-16:1, 3-16:0), lipid particle (arm)
   triglyceride (1-18:0, 2-16:1, 3-16:0) + H2O => pmet_r_3272  (lipid particle)
   Genes: LDH1 [Q6CM48_KLULA] or TGL4 [Q6CXK3_KLULA] or TGL3 [Q6CX94_KLULA] or TGL5 [YOR081C]

82. TAG lipase (1-18:0, 2-16:1, 3-16:0), lipid particle (No1)
   4.3862e-09 prot_Q6CM48 [cytoplasm] + pmet_r_3272 [lipid particle] => H+ [lipid particle] + palmitate [lipid particle] + diglyceride (1-18:0, 2-16:1) [lipid particle]
   Genes: LDH1 [Q6CM48_KLULA]

83. TAG lipase (1-18:0, 2-16:1, 3-16:0), lipid particle (No2)
   4.3862e-09 prot_Q6CXK3 [cytoplasm] + pmet_r_3272 [lipid particle] => H+ [lipid particle] + palmitate [lipid particle] + diglyceride (1-18:0, 2-16:1) [lipid particle]
   Genes: TGL4 [Q6CXK3_KLULA]

84. TAG lipase (1-18:0, 2-16:1, 3-16:0), lipid particle (No3)
   4.3862e-09 prot_Q6CX94 [cytoplasm] + pmet_r_3272 [lipid particle] => H+ [lipid particle] + palmitate [lipid particle] + diglyceride (1-18:0, 2-16:1) [lipid particle]
   Genes: TGL3 [Q6CX94_KLULA]

85. TAG lipase (1-18:0, 2-16:1, 3-16:1), lipid particle (arm)
   triglyceride (1-18:0, 2-16:1, 3-16:1) + H2O => pmet_r_3273  (lipid particle)
   Genes: LDH1 [Q6CM48_KLULA] or TGL4 [Q6CXK3_KLULA] or TGL3 [Q6CX94_KLULA] or TGL5 [YOR081C]

86. TAG lipase (1-18:0, 2-16:1, 3-16:1), lipid particle (No1)
   4.3862e-09 prot_Q6CM48 [cytoplasm] + pmet_r_3273 [lipid particle] => H+ [lipid particle] + palmitoleate [lipid particle] + diglyceride (1-18:0, 2-16:1) [lipid particle]
   Genes: LDH1 [Q6CM48_KLULA]

87. TAG lipase (1-18:0, 2-16:1, 3-16:1), lipid particle (No2)
   4.3862e-09 prot_Q6CXK3 [cytoplasm] + pmet_r_3273 [lipid particle] => H+ [lipid particle] + palmitoleate [lipid particle] + diglyceride (1-18:0, 2-16:1) [lipid particle]
   Genes: TGL4 [Q6CXK3_KLULA]

88. TAG lipase (1-18:0, 2-16:1, 3-16:1), lipid particle (No3)
   4.3862e-09 prot_Q6CX94 [cytoplasm] + pmet_r_3273 [lipid particle] => H+ [lipid particle] + palmitoleate [lipid particle] + diglyceride (1-18:0, 2-16:1) [lipid particle]
   Genes: TGL3 [Q6CX94_KLULA]

89. TAG lipase (1-18:0, 2-16:1, 3-18:0), lipid particle (arm)
   triglyceride (1-18:0, 2-16:1, 3-18:0) + H2O => pmet_r_3274  (lipid particle)
   Genes: LDH1 [Q6CM48_KLULA] or TGL4 [Q6CXK3_KLULA] or TGL3 [Q6CX94_KLULA] or TGL5 [YOR081C]

90. TAG lipase (1-18:0, 2-16:1, 3-18:0), lipid particle (No1)
   4.3862e-09 prot_Q6CM48 [cytoplasm] + pmet_r_3274 [lipid particle] => H+ [lipid particle] + stearate [lipid particle] + diglyceride (1-18:0, 2-16:1) [lipid particle]
   Genes: LDH1 [Q6CM48_KLULA]

91. TAG lipase (1-18:0, 2-16:1, 3-18:0), lipid particle (No2)
   4.3862e-09 prot_Q6CXK3 [cytoplasm] + pmet_r_3274 [lipid particle] => H+ [lipid particle] + stearate [lipid particle] + diglyceride (1-18:0, 2-16:1) [lipid particle]
   Genes: TGL4 [Q6CXK3_KLULA]

92. TAG lipase (1-18:0, 2-16:1, 3-18:0), lipid particle (No3)
   4.3862e-09 prot_Q6CX94 [cytoplasm] + pmet_r_3274 [lipid particle] => H+ [lipid particle] + stearate [lipid particle] + diglyceride (1-18:0, 2-16:1) [lipid particle]
   Genes: TGL3 [Q6CX94_KLULA]

93. TAG lipase (1-18:0, 2-16:1, 3-18:1), lipid particle (arm)
   triglyceride (1-18:0, 2-16:1, 3-18:1) + H2O => pmet_r_3275  (lipid particle)
   Genes: LDH1 [Q6CM48_KLULA] or TGL4 [Q6CXK3_KLULA] or TGL3 [Q6CX94_KLULA] or TGL5 [YOR081C]

94. TAG lipase (1-18:0, 2-16:1, 3-18:1), lipid particle (No1)
   4.3862e-09 prot_Q6CM48 [cytoplasm] + pmet_r_3275 [lipid particle] => H+ [lipid particle] + oleate [lipid particle] + diglyceride (1-18:0, 2-16:1) [lipid particle]
   Genes: LDH1 [Q6CM48_KLULA]

95. TAG lipase (1-18:0, 2-16:1, 3-18:1), lipid particle (No2)
   4.3862e-09 prot_Q6CXK3 [cytoplasm] + pmet_r_3275 [lipid particle] => H+ [lipid particle] + oleate [lipid particle] + diglyceride (1-18:0, 2-16:1) [lipid particle]
   Genes: TGL4 [Q6CXK3_KLULA]

96. TAG lipase (1-18:0, 2-16:1, 3-18:1), lipid particle (No3)
   4.3862e-09 prot_Q6CX94 [cytoplasm] + pmet_r_3275 [lipid particle] => H+ [lipid particle] + oleate [lipid particle] + diglyceride (1-18:0, 2-16:1) [lipid particle]
   Genes: TGL3 [Q6CX94_KLULA]

97. TAG lipase (1-18:1, 2-16:1, 3-16:0), lipid particle (arm)
   triglyceride (1-18:1, 2-16:1, 3-16:0) + H2O => pmet_r_3276  (lipid particle)
   Genes: LDH1 [Q6CM48_KLULA] or TGL4 [Q6CXK3_KLULA] or TGL3 [Q6CX94_KLULA] or TGL5 [YOR081C]

98. TAG lipase (1-18:1, 2-16:1, 3-16:0), lipid particle (No1)
   4.3862e-09 prot_Q6CM48 [cytoplasm] + pmet_r_3276 [lipid particle] => H+ [lipid particle] + palmitate [lipid particle] + diglyceride (1-18:1, 2-16:1) [lipid particle]
   Genes: LDH1 [Q6CM48_KLULA]

99. TAG lipase (1-18:1, 2-16:1, 3-16:0), lipid particle (No2)
   4.3862e-09 prot_Q6CXK3 [cytoplasm] + pmet_r_3276 [lipid particle] => H+ [lipid particle] + palmitate [lipid particle] + diglyceride (1-18:1, 2-16:1) [lipid particle]
   Genes: TGL4 [Q6CXK3_KLULA]

100. TAG lipase (1-18:1, 2-16:1, 3-16:0), lipid particle (No3)
   4.3862e-09 prot_Q6CX94 [cytoplasm] + pmet_r_3276 [lipid particle] => H+ [lipid particle] + palmitate [lipid particle] + diglyceride (1-18:1, 2-16:1) [lipid particle]
   Genes: TGL3 [Q6CX94_KLULA]

101. TAG lipase (1-18:1, 2-16:1, 3-16:1), lipid particle (arm)
   triglyceride (1-18:1, 2-16:1, 3-16:1) + H2O => pmet_r_3277  (lipid particle)
   Genes: LDH1 [Q6CM48_KLULA] or TGL4 [Q6CXK3_KLULA] or TGL3 [Q6CX94_KLULA] or TGL5 [YOR081C]

102. TAG lipase (1-18:1, 2-16:1, 3-16:1), lipid particle (No1)
   4.3862e-09 prot_Q6CM48 [cytoplasm] + pmet_r_3277 [lipid particle] => H+ [lipid particle] + palmitoleate [lipid particle] + diglyceride (1-18:1, 2-16:1) [lipid particle]
   Genes: LDH1 [Q6CM48_KLULA]

103. TAG lipase (1-18:1, 2-16:1, 3-16:1), lipid particle (No2)
   4.3862e-09 prot_Q6CXK3 [cytoplasm] + pmet_r_3277 [lipid particle] => H+ [lipid particle] + palmitoleate [lipid particle] + diglyceride (1-18:1, 2-16:1) [lipid particle]
   Genes: TGL4 [Q6CXK3_KLULA]

104. TAG lipase (1-18:1, 2-16:1, 3-16:1), lipid particle (No3)
   4.3862e-09 prot_Q6CX94 [cytoplasm] + pmet_r_3277 [lipid particle] => H+ [lipid particle] + palmitoleate [lipid particle] + diglyceride (1-18:1, 2-16:1) [lipid particle]
   Genes: TGL3 [Q6CX94_KLULA]

105. TAG lipase (1-18:1, 2-16:1, 3-18:0), lipid particle (arm)
   triglyceride (1-18:1, 2-16:1, 3-18:0) + H2O => pmet_r_3278  (lipid particle)
   Genes: LDH1 [Q6CM48_KLULA] or TGL4 [Q6CXK3_KLULA] or TGL3 [Q6CX94_KLULA] or TGL5 [YOR081C]

106. TAG lipase (1-18:1, 2-16:1, 3-18:0), lipid particle (No1)
   4.3862e-09 prot_Q6CM48 [cytoplasm] + pmet_r_3278 [lipid particle] => H+ [lipid particle] + stearate [lipid particle] + diglyceride (1-18:1, 2-16:1) [lipid particle]
   Genes: LDH1 [Q6CM48_KLULA]

107. TAG lipase (1-18:1, 2-16:1, 3-18:0), lipid particle (No2)
   4.3862e-09 prot_Q6CXK3 [cytoplasm] + pmet_r_3278 [lipid particle] => H+ [lipid particle] + stearate [lipid particle] + diglyceride (1-18:1, 2-16:1) [lipid particle]
   Genes: TGL4 [Q6CXK3_KLULA]

108. TAG lipase (1-18:1, 2-16:1, 3-18:0), lipid particle (No3)
   4.3862e-09 prot_Q6CX94 [cytoplasm] + pmet_r_3278 [lipid particle] => H+ [lipid particle] + stearate [lipid particle] + diglyceride (1-18:1, 2-16:1) [lipid particle]
   Genes: TGL3 [Q6CX94_KLULA]

109. TAG lipase (1-18:1, 2-16:1, 3-18:1), lipid particle (arm)
   triglyceride (1-18:1, 2-16:1, 3-18:1) + H2O => pmet_r_3279  (lipid particle)
   Genes: LDH1 [Q6CM48_KLULA] or TGL4 [Q6CXK3_KLULA] or TGL3 [Q6CX94_KLULA] or TGL5 [YOR081C]

110. TAG lipase (1-18:1, 2-16:1, 3-18:1), lipid particle (No1)
   4.3862e-09 prot_Q6CM48 [cytoplasm] + pmet_r_3279 [lipid particle] => H+ [lipid particle] + oleate [lipid particle] + diglyceride (1-18:1, 2-16:1) [lipid particle]
   Genes: LDH1 [Q6CM48_KLULA]

111. TAG lipase (1-18:1, 2-16:1, 3-18:1), lipid particle (No2)
   4.3862e-09 prot_Q6CXK3 [cytoplasm] + pmet_r_3279 [lipid particle] => H+ [lipid particle] + oleate [lipid particle] + diglyceride (1-18:1, 2-16:1) [lipid particle]
   Genes: TGL4 [Q6CXK3_KLULA]

112. TAG lipase (1-18:1, 2-16:1, 3-18:1), lipid particle (No3)
   4.3862e-09 prot_Q6CX94 [cytoplasm] + pmet_r_3279 [lipid particle] => H+ [lipid particle] + oleate [lipid particle] + diglyceride (1-18:1, 2-16:1) [lipid particle]
   Genes: TGL3 [Q6CX94_KLULA]

113. TAG lipase (1-16:0, 2-18:1, 3-16:0), lipid particle (arm)
   triglyceride (1-16:0, 2-18:1, 3-16:0) + H2O => pmet_r_3280  (lipid particle)
   Genes: LDH1 [Q6CM48_KLULA] or TGL4 [Q6CXK3_KLULA] or TGL3 [Q6CX94_KLULA] or TGL5 [YOR081C]

114. TAG lipase (1-16:0, 2-18:1, 3-16:0), lipid particle (No1)
   4.3862e-09 prot_Q6CM48 [cytoplasm] + pmet_r_3280 [lipid particle] => H+ [lipid particle] + palmitate [lipid particle] + diglyceride (1-16:0, 2-18:1) [lipid particle]
   Genes: LDH1 [Q6CM48_KLULA]

115. TAG lipase (1-16:0, 2-18:1, 3-16:0), lipid particle (No2)
   4.3862e-09 prot_Q6CXK3 [cytoplasm] + pmet_r_3280 [lipid particle] => H+ [lipid particle] + palmitate [lipid particle] + diglyceride (1-16:0, 2-18:1) [lipid particle]
   Genes: TGL4 [Q6CXK3_KLULA]

116. TAG lipase (1-16:0, 2-18:1, 3-16:0), lipid particle (No3)
   4.3862e-09 prot_Q6CX94 [cytoplasm] + pmet_r_3280 [lipid particle] => H+ [lipid particle] + palmitate [lipid particle] + diglyceride (1-16:0, 2-18:1) [lipid particle]
   Genes: TGL3 [Q6CX94_KLULA]

117. TAG lipase (1-16:0, 2-18:1, 3-16:1), lipid particle (arm)
   triglyceride (1-16:0, 2-18:1, 3-16:1) + H2O => pmet_r_3281  (lipid particle)
   Genes: LDH1 [Q6CM48_KLULA] or TGL4 [Q6CXK3_KLULA] or TGL3 [Q6CX94_KLULA] or TGL5 [YOR081C]

118. TAG lipase (1-16:0, 2-18:1, 3-16:1), lipid particle (No1)
   4.3862e-09 prot_Q6CM48 [cytoplasm] + pmet_r_3281 [lipid particle] => H+ [lipid particle] + palmitoleate [lipid particle] + diglyceride (1-16:0, 2-18:1) [lipid particle]
   Genes: LDH1 [Q6CM48_KLULA]

Subsystem: Steroid biosynthesis